One subsystem of EMBL GEMs Paraburkholderia acidipaludis NBRC 101816, a genome-scale metabolic model of Paraburkholderia acidipaludis NBRC 101816: 15 reactions and 17 genes.
The model file names no subsystems; reactions are grouped by the subsystem or pathway that their identifiers have in BiGG, VMH, KEGG or MetaCyc, so a group may be only a fragment of its pathway.

- S-Adenosyl-L-homocysteine + H2O <-> Adenosine + L-Homocysteine in the cytosol. Adenosylhomocysteinase (EC 3.3.1.1), encoded by WP_027792968.1.
- 5-Methyltetrahydrofolate + L-Homocysteine -> H+ + L-Methionine + 5,6,7,8-Tetrahydrofolate in the cytosol. Methionine synthase (EC 2.1.1.13), encoded by WP_027793326.1 or WP_027796934.1.
- ATP + H2O + L-Methionine -> S-Adenosyl-L-methionine + Phosphate + Diphosphate in the cytosol. Methionine adenosyltransferase (EC 2.5.1.6), encoded by WP_027793248.1.
- Hydrogen peroxide + L-Methionine -> H2O + L-Methionine Sulfoxide in the cytosol. Methionine oxidation (spontaneous), spontaneous (no gene).
- L-Methionine Sulfoxide + Reduced thioredoxin -> H2O + L-Methionine + Oxidized thioredoxin in the cytosol. L-methionine-S-oxide reductase (EC 1.8.4.14), encoded by WP_027795765.1 or WP_027796679.1 or (WP_027796681.1 and WP_027797264.1).
- Hydrogen peroxide + L-Methionine -> H2O + L-methionine-R-sulfoxide in the cytosol. Methionine oxidation 2 (spontaneous), spontaneous (no gene).
- L-methionine-R-sulfoxide + Reduced thioredoxin -> H2O + L-Methionine + Oxidized thioredoxin in the cytosol. L-methionine-R-sulfoxide reductase (EC 1.8.4.14), encoded by WP_027796679.1 or (WP_027796394.1 and WP_027797264.1).
- 5-Methyltetrahydrofolate + L-Homocysteine -> L-Methionine + 5,6,7,8-Tetrahydrofolate in the cytosol. METS (EC 2.1.1.13), encoded by WP_027793326.1 or WP_027796934.1.
- S-Adenosyl-L-homocysteine + H2O -> Adenine + S-Ribosyl-L-homocysteine in the cytosol. S-adenosylhomocysteine nucleosidase (EC 3.2.2.9), encoded by WP_043201019.1.
- Acetyl-CoA + L-Homoserine <-> CoA + O Acetyl L homoserine in the cytosol. Homoserine O trans acetylase (EC 2.3.1.31), encoded by WP_043201164.1 or (WP_027793232.1 and WP_027793233.1).
- Hydrogen sulfide + O Acetyl L homoserine -> Acetate + H+ + L-Homocysteine in the cytosol. O acetylhomoserine  thiol  lyase (EC 2.5.1.49), encoded by WP_027796215.1 or WP_043201164.1.
- L-Homoserine + Succinyl-CoA -> CoA + O-Succinyl-L-homoserine in the cytosol. Homoserine O-succinyltransferase (EC 2.3.1.46), no gene assigned.
- L-Cysteine + O-Succinyl-L-homoserine -> L-Cystathionine + H+ + Succinate in the cytosol. O-succinylhomoserine lyase (L-cysteine) (EC 2.5.1.48), encoded by WP_043201164.1.
- L-Cystathionine + H2O -> L-Homocysteine + Ammonium + Pyruvate in the cytosol. Cystathionine b-lyase (EC 4.4.1.8), encoded by WP_027796440.1 or WP_027797699.1 or WP_043201164.1 or WP_043203479.1.
- Hydrogen sulfide + O-Succinyl-L-homoserine -> H+ + L-Homocysteine + Succinate in the cytosol. O-succinylhomoserine lyase (H2S) (EC 2.5.1.48), encoded by WP_043201164.1.

Genes: WP_027792968.1, WP_043201019.1, WP_027796215.1, WP_043201164.1, WP_027796440.1, WP_027797699.1, WP_043203479.1, WP_027793232.1, WP_027793233.1, WP_027793248.1, WP_027793326.1, WP_027796934.1, WP_027795765.1, WP_027796679.1, WP_027796681.1, WP_027797264.1, WP_027796394.1

Subsystem: Methionine Metabolism